One subsystem of Path2Models BMID000000142439, a genome-scale metabolic model of Pseudomonas poae RE*1-1-14: 1 reaction and 1 gene.
The model assigns no subsystems; reactions are grouped by the KEGG pathway of their KEGG reaction, so a group may be only a fragment of its pathway. Arrows are two-way because the pipeline did not curate directions.

reaction | equation | compartment | EC | gene rule | PMID
dTDPglucose 4,6-hydro-lyase | H2O + dTDP-4-dehydro-6-deoxy-alpha-D-glucose <=> dTDP-alpha-D-glucose | intracellular | 4.2.1.46 | rfbB [H045_22320] | -

Subsystem: Biosynthesis of vancomycin group antibiotics